Amino acid metabolism > biosynthesis > serine family > non-photorespiratory serine > phosphoserine aminotransferase
Acer truncatum, MapMan bin assignment (PLAZA 5.0)

Identifier: 4.1.4.1.2
Parent bin: Amino acid metabolism > biosynthesis > serine family > non-photorespiratory serine

Genes assigned to this bin (2):
- Atru.chr3.957
- Atru.chr3.969
